Organism: Crocosphaera chwakensis CCY0110. Proteins placed by automatic annotation (unreviewed entries).

Member: glycerol-3-phosphate dehydrogenase [NAD(P)(+)] (EC 1.1.1.94); glycerol-3-phosphate dehydrogenase (NAD(+)) (EC 1.1.1.8). Genes: gpsA (CY0110_30508, A3ITI9)
  sn-glycerol 3-phosphate + NAD(+) = dihydroxyacetone phosphate + NADH + H(+) [RHEA:11092]
  sn-glycerol 3-phosphate + NADP(+) = dihydroxyacetone phosphate + NADPH + H(+) [RHEA:11096]

Pathway: glycerophospholipid metabolism (membrane lipid metabolism) in Crocosphaera chwakensis CCY0110.
